Organism: Brassica napus
Source: MapMan bin assignment (PLAZA 5.0)

Genes assigned to this bin (1):
- A08p10880

MapMan bin: Protein homeostasis > ubiquitin-proteasome system > ubiquitin-fold protein conjugation > Cullin-based ubiquitylation complexes > SKP1-CUL1-FBX (SCF) E3 ubiquitin ligase complexes > F-BOX substrate adaptor activities > substrate adaptor (UFO)
Identifier: 19.2.2.8.1.4.1
Parent bin: Protein homeostasis > ubiquitin-proteasome system > ubiquitin-fold protein conjugation > Cullin-based ubiquitylation complexes > SKP1-CUL1-FBX (SCF) E3 ubiquitin ligase complexes > F-BOX substrate adaptor activities
